ABC transporters - Phaeobacter bryozoorum
KEGG pathway pbrz02010
Organism: Phaeobacter bryozoorum (Prokaryotes > Bacteria > Alphaproteobacteria > Phaeobacter)
Derived from the reference map by orthology, which does not show that the pathway is active here.
Only part of this genome's gene assignments is listed here.
Class: Environmental Information Processing > Membrane transport

[Interactions and regulation (reference wiring, genes placed by orthology)]
  Orthophosphate is linked to pstB (relation type not given).
  Orthophosphoric monoester is linked to the complex of phnC + phnD (relation type not given).
  Lipopolysaccharide is linked to lptB (relation type not given).
  Heme is linked to ccmB (relation type not given).
  Urea is linked to urtA (relation type not given).
  D-Xylose is linked to xylF (relation type not given).

[Genes]
  pstB (ACEQPH_10580): phosphate ABC transporter ATP-binding protein PstB [K02036; EC 7.3.2.1]
  phnC (ACEQPH_16390): phosphonate transport system ATP-binding protein [K02041; EC 7.3.2.2]
  phnD (ACEQPH_16385): phosphonate transport system substrate-binding protein [K02044]
  ccmB (ACEQPH_09130): heme exporter protein B [K02194]
  lptB (ACEQPH_01300): lipopolysaccharide export system ATP-binding protein [K06861; EC 7.5.2.5]
  xylF (ACEQPH_17540): D-xylose transport system substrate-binding protein [K10543]
  urtA (ACEQPH_00675): urea transport system substrate-binding protein [K11959]
